C5-Branched dibasic acid metabolism - Candidatus Tremblaya princeps PCVAL
KEGG pathway tpq00660
Organism: Candidatus Tremblaya princeps PCVAL (Prokaryotes > Bacteria > Betaproteobacteria > Tremblayella)
The steps and any description are KEGG's general ones. This genome's genes are matched to them by orthology.
Only part of this genome's gene assignments is listed here.
Class: Metabolism > Carbohydrate metabolism

[Isoleucine biosynthesis, pyruvate => 2-oxobutanoate (module M00535, partly present)]
(1) Pyruvate => (R)-2-Methylmalate. Reaction R07399.
(2) (R)-2-Methylmalate <=> 2-Methylmaleate. (R)-2-Methylmalate <=> 2-Methylmaleate + H2O (R03896, EC 4.2.1.35). Catalysed by 3-isopropylmalate/(R)-2-methylmalate dehydratase large subunit: leuC (TCP_137); 3-isopropylmalate/(R)-2-methylmalate dehydratase small subunit: leuD (TCP_138).
(3) 2-Methylmaleate <=> D-erythro-3-Methylmalate. 2-Methylmaleate + H2O <=> D-erythro-3-Methylmalate (R03898, EC 4.2.1.35). Catalysed by 3-isopropylmalate/(R)-2-methylmalate dehydratase large subunit: leuC; 3-isopropylmalate/(R)-2-methylmalate dehydratase small subunit: leuD.
(4) D-erythro-3-Methylmalate <=> 2-Oxobutanoate. 2-Oxobutanoate + CO2 + NADH + H+ <=> D-erythro-3-Methylmalate + NAD+ (R00994, EC 1.1.1.85). Catalysed by 3-isopropylmalate dehydrogenase: leuB (TCP_139).

[Further reactions]
- Pyruvate => (S)-2-Acetolactate. (S)-2-Acetolactate + CO2 <=> 2 Pyruvate (R00226, EC 2.2.1.6). Catalysed by acetolactate synthase I/II/III large subunit: ilvI (TCP_026).
